N-acetylneuraminate degradation in Corynebacterium camporealensis

Class: Amino-sugar metabolism. Proteins placed by automatic annotation (unreviewed entries).

Sub-pathway: D-fructose 6-phosphate from N-acetylneuraminate
Step 3 of 5: N-acylglucosamine-6-phosphate 2-epimerase (EC 5.1.3.9). Genes: nanE (UL81_01730, A0A0F6QUM1)
  an N-acyl-D-glucosamine 6-phosphate = an N-acyl-D-mannosamine 6-phosphate [RHEA:23932]
Step 5 of 5: glucosamine-6-phosphate deaminase (EC 3.5.99.6). Genes: nagB (UL81_01745, A0A0F6QVE8)
  alpha-D-glucosamine 6-phosphate + H2O = beta-D-fructose 6-phosphate + NH4(+) [RHEA:12172]
